L-phenylalanine degradation in Pseudochryseolinea flava

Class: Amino-acid degradation. Proteins placed by automatic annotation (unreviewed entries).

Other members. Genes: fahA (DQQ10_22550, A0A364XWP7)
